# Slitrk6
Organism: Mus musculus (translated from human by orthology)
Evidence: text mining, prediction, high-throughput screens or automatic expansion of pathway diagrams; not curated as such by hand
Identifier: Q8C110
Protein name: SLIT and NTRK-like protein 6

Text-mined or predicted regulation:
Transcription factors without a cited paper, each regulates transcription of Slitrk6: Ctcf, Foxa1, Gata3, Sox2, Stat1, Tal1, Tfap2c [PAZAR, DoRothEA confidence D]; Nr5a2 [ReMap, DoRothEA confidence D]